Regulon: Medtr4g065017 targets (part 1 of 2)
Species: Medicago truncatula
Database: PlantRegMap
Method: promoter scan with the factor's binding motif, no further support

Genes with the motif in their promoter (3175):
Medtr3g097540, Medtr1g021632, Medtr8g446490, Medtr5g040715, Medtr0653s0040, Medtr5g055060, Medtr5g072930, Medtr3g066100, Medtr8g080380, Medtr4g086510, Medtr4g103580, Medtr4g073220, Medtr3g105375, Medtr4g067230, Medtr8g015270, Medtr7g109320, Medtr3g053270, Medtr8g467380, Medtr8g072170, Medtr4g030880, Medtr5g008470, Medtr3g061060, Medtr6g065340, Medtr4g024200, Medtr6g008800,
Medtr3g450710, Medtr2g049430, Medtr1g022505, Medtr4g095020, Medtr0960s0020, Medtr0878s0020, Medtr3g086980, Medtr2g063620, Medtr2g438670, Medtr4g063285, Medtr1g038790, Medtr3g005360, Medtr1g099630, Medtr8g470840, Medtr1g109240, Medtr5g043880, Medtr1g084900, Medtr8g006745, Medtr2g018970, Medtr3g063130, Medtr5g020860, Medtr6g406390, Medtr7g062320, Medtr8g054410, Medtr7g114170,
Medtr4g128490, Medtr4g013735, Medtr6g009130, Medtr0259s0030, Medtr6g463400, Medtr4g101020, Medtr3g024150, Medtr6g034745, Medtr1169s0010, Medtr4g095610, Medtr3g093240, Medtr6g061230, Medtr5g058870, Medtr3g060270, Medtr4g099330, Medtr3g071010, Medtr7g114590, Medtr5g088150, Medtr5g035210, Medtr4g105200, Medtr8g022290, Medtr2g041290, Medtr5g044170, Medtr1g067140, Medtr3g082340,
Medtr4g060433, Medtr8g446830, Medtr4g053420, Medtr7g103020, Medtr3g061900, Medtr3g064930, Medtr1g051195, Medtr7g102805, Medtr7g093040, Medtr6g034970, Medtr4g035550, Medtr1g070415, Medtr1g050538, Medtr8g016350, Medtr7g063320, Medtr7g057420, Medtr4g086020, Medtr4g068050, Medtr8g008810, Medtr4g036270, Medtr6g009030, Medtr8g005430, Medtr2g061500, Medtr8g078740, Medtr4g125710,
Medtr8g101920, Medtr0766s0010, Medtr8g007305, Medtr4g094505, Medtr2g066880, Medtr7g073590, Medtr5g037450, Medtr1g045030, Medtr1g051630, Medtr0334s0040, Medtr8g103320, Medtr6g078865, Medtr0338s0030, Medtr7g069070, Medtr4g094385, Medtr3g062000, Medtr2g081500, Medtr6g079530, Medtr7g105270, Medtr4g008450, Medtr7g083900, Medtr7g014910, Medtr7g029185, Medtr1g090887, Medtr4g021810,
Medtr4g009900, Medtr8g467200, Medtr8g091285, Medtr3g452140, Medtr3g082500, Medtr8g446690, Medtr5g030610, Medtr6g015260, Medtr4g034090, Medtr4g129065, Medtr3g113050, Medtr5g095835, Medtr5g017200, Medtr8g066240, Medtr1g099290, Medtr4g067260, Medtr8g092420, Medtr8g069875, Medtr5g045615, Medtr8g039690, Medtr5g048290, Medtr2g045280, Medtr2g014300, Medtr5g079810, Medtr3g021185,
Medtr4g107090, Medtr5g061420, Medtr5g024040, Medtr5g006670, Medtr4g027345, Medtr8g463870, Medtr2g016220, Medtr7g026590, Medtr3g100330, Medtr1g054265, Medtr8g005550, Medtr1g022260, Medtr8g067270, Medtr2g040500, Medtr2g040490, Medtr0007s0410, Medtr4g131110, Medtr4g121540, Medtr4g033025, Medtr8g107220, Medtr1g045415, Medtr1g104970, Medtr0687s0010, Medtr0049s0110, Medtr4g043750,
Medtr3g011610, Medtr6g085150, Medtr4g094895, Medtr3g081310, Medtr3g058460, Medtr1g041685, Medtr5g016920, Medtr4g056100, Medtr5g024340, Medtr4g031180, Medtr1g098350, Medtr5g036310, Medtr3g080900, Medtr2g023220, Medtr0308s0060, Medtr4g012490, Medtr0014s0490, Medtr8g013810, Medtr7g067950, Medtr4g035250, Medtr2g013080, Medtr8g096430, Medtr6g445600, Medtr8g079280, Medtr3g022752,
Medtr1g076990, Medtr4g132200, Medtr1g086970, Medtr8g046730, Medtr3g080480, Medtr3g460810, Medtr5g072080, Medtr2g034040, Medtr1g021700, Medtr7g030040, Medtr5g059573, Medtr5g030790, Medtr7g069460, Medtr8g096380, Medtr2g037130, Medtr4g113900, Medtr8g017030, Medtr1g027320, Medtr5g006510, Medtr0003s0280, Medtr1g008710, Medtr8g079980, Medtr8g070920, Medtr6g015975, Medtr6g059480,
Medtr5g072130, Medtr8g069360, Medtr8g027080, Medtr1g008575, Medtr3g009300, Medtr2g048680, Medtr7g445870, Medtr3g088970, Medtr4g095018, Medtr0271s0060, Medtr4g079330, Medtr1g047190, Medtr3g098090, Medtr5g079450, Medtr6g015400, Medtr6g005000, Medtr8g021010, Medtr3g102890, Medtr6g082180, Medtr6g048650, Medtr5g035690, Medtr4g010170, Medtr4g088260, Medtr3g108820, Medtr5g026610,
Medtr4g119680, Medtr3g013815, Medtr3g088610, Medtr2g084215, Medtr6g060673, Medtr5g020870, Medtr7g082960, Medtr0002s0820, Medtr5g084030, Medtr4g120220, Medtr3g118010, Medtr6g042040, Medtr8g022450, Medtr7g093060, Medtr4g010810, Medtr5g061520, Medtr2g094530, Medtr2g022730, Medtr7g093690, Medtr3g099000, Medtr3g077090, Medtr1g022475, Medtr6g006790, Medtr2g022980, Medtr2g072420,
Medtr3g034430, Medtr4g122530, Medtr4g122260, Medtr8g009980, Medtr7g045802, Medtr3g026390, Medtr2g093200, Medtr4g127980, Medtr6g059715, Medtr4g060440, Medtr2g041180, Medtr8g467650, Medtr1g013320, Medtr7g086830, Medtr4g127550, Medtr3g028040, Medtr1g492940, Medtr5g005220, Medtr2g038220, Medtr8g072250, Medtr1061s0010, Medtr4g063810, Medtr1g104830, Medtr6g084630, Medtr4g071100,
Medtr5g078985, Medtr4g007360, Medtr2g034090, Medtr7g075210, Medtr4g055610, Medtr8g078880, Medtr2g014720, Medtr7g012240, Medtr8g101480, Medtr3g070170, Medtr4g485540, Medtr3g099430, Medtr4g106515, Medtr1g076100, Medtr2g011080, Medtr7g094170, Medtr4g056360, Medtr2g033610, Medtr8g099840, Medtr4g084110, Medtr8g096580, Medtr1178s0010, Medtr8g470000, Medtr1g053260, Medtr2g104250,
Medtr3g069840, Medtr6g024015, Medtr3g016280, Medtr5g065130, Medtr8g076110, Medtr4g094770, Medtr1g081020, Medtr3g073920, Medtr6g024095, Medtr8g447310, Medtr4g126410, Medtr7g027120, Medtr4g046803, Medtr5g031210, Medtr5g070340, Medtr4g079980, Medtr2g078970, Medtr5g013740, Medtr8g064440, Medtr2g438020, Medtr5g018760, Medtr3g112340, Medtr7g089617, Medtr3g085640, Medtr5g090520,
Medtr5g018010, Medtr5g039110, Medtr7g021350, Medtr2g090820, Medtr4g130940, Medtr7g023010, Medtr6g024090, Medtr5g017420, Medtr4g094348, Medtr2g098850, Medtr3g010860, Medtr8g465930, Medtr8g101910, Medtr4g081110, Medtr4g011730, Medtr3g023180, Medtr6g087890, Medtr2g089320, Medtr7g451040, Medtr2g445260, Medtr4g049550, Medtr5g088810, Medtr5g019105, Medtr1g060410, Medtr8g014740,
Medtr3g089035, Medtr5g065970, Medtr5g022220, Medtr3g102010, Medtr1g080360, Medtr5g011450, Medtr4g063865, Medtr1g025850, Medtr3g087460, Medtr8g073020, Medtr2g095800, Medtr1g015730, Medtr2g020480, Medtr2g097240, Medtr1g085480, Medtr5g007610, Medtr2g048855, Medtr3g030390, Medtr7g111295, Medtr5g073400, Medtr8g006860, Medtr2g075640, Medtr8g010060, Medtr4g122970, Medtr4g037420,
Medtr2g026250, Medtr7g071975, Medtr4g022510, Medtr3g049780, Medtr3g048580, Medtr5g019940, Medtr7g101395, Medtr3g086730, Medtr3g091420, Medtr1g097200, Medtr6g015890, Medtr3g030640, Medtr3g072340, Medtr6g049480, Medtr6g043890, Medtr3g079780, Medtr8g469430, Medtr7g066000, Medtr2g072210, Medtr4g118350, Medtr7g091790, Medtr0371s0010, Medtr1g025235, Medtr0024s0100, Medtr4g095410,
Medtr7g024720, Medtr4g035630, Medtr4g057950, Medtr5g071410, Medtr6g460710, Medtr5g025360, Medtr5g012290, Medtr8g045960, Medtr6g007787, Medtr7g068270, Medtr7g027990, Medtr6g025530, Medtr4g037615, Medtr1g033770, Medtr2g075820, Medtr8g009495, Medtr8g079410, Medtr5g034930, Medtr5g088630, Medtr0062s0130, Medtr8g061995, Medtr2g029340, Medtr3g082330, Medtr1g031710, Medtr1g095630,
Medtr7g084265, Medtr5g055825, Medtr2g095900, Medtr4g124980, Medtr7g038710, Medtr8g035960, Medtr1g012990, Medtr8g099575, Medtr8g042690, Medtr2g070050, Medtr6g003970, Medtr5g090690, Medtr4g123850, Medtr0922s0020, Medtr3g095830, Medtr3g077300, Medtr4g072500, Medtr8g074750, Medtr2g066255, Medtr7g095560, Medtr2g007010, Medtr7g093290, Medtr5g033380, Medtr7g090775, Medtr1101s0010,
Medtr8g057120, Medtr0048s0160, Medtr2g076140, Medtr1g025600, Medtr5g007545, Medtr0094s0140, Medtr3g065690, Medtr1g028440, Medtr7g498320, Medtr6g464600, Medtr6g008790, Medtr3g088820, Medtr8g432680, Medtr5g083660, Medtr4g068800, Medtr6g079500, Medtr6g073060, Medtr0075s0030, Medtr3g005170, Medtr3g096780, Medtr2g070320, Medtr2g072150, Medtr2g082400, Medtr4g061650, Medtr5g087635,
Medtr4g094390, Medtr7g033135, Medtr3g062820, Medtr4g130190, Medtr2g022680, Medtr5g044640, Medtr1g095880, Medtr3g064980, Medtr5g073500, Medtr0152s0050, Medtr1g114330, Medtr7g063570, Medtr8g106725, Medtr4g059300, Medtr5g020710, Medtr8g103030, Medtr1g052765, Medtr5g064980, Medtr3g014180, Medtr1g079560, Medtr2g033580, Medtr2g033243, Medtr1g079270, Medtr4g023550, Medtr8g011330,
Medtr4g117250, Medtr0067s0010, Medtr7g013730, Medtr4g061010, Medtr2g026140, Medtr7g016720, Medtr8g464860, Medtr2g041280, Medtr2g015530, Medtr7g031880, Medtr8g104770, Medtr3g008525, Medtr3g109320, Medtr6g034205, Medtr6g052375, Medtr3g025360, Medtr2g018380, Medtr1g036880, Medtr6g023085, Medtr3g022070, Medtr3g090980, Medtr4g082560, Medtr4g059510, Medtr5g089765, Medtr4g123440,
Medtr7g074380, Medtr5g063620, Medtr5g032845, Medtr7g014360, Medtr8g063310, Medtr4g058025, Medtr1g033940, Medtr3g106290, Medtr2g089905, Medtr8g042530, Medtr3g062785, Medtr0055s0110, Medtr6g024165, Medtr8g099910, Medtr4g028660, Medtr8g040060, Medtr8g093390, Medtr4g027310, Medtr2g044060, Medtr1g025700, Medtr5g006660, Medtr7g052380, Medtr6g068930, Medtr8g027140, Medtr4g099320,
Medtr2g095180, Medtr7g100150, Medtr3g083760, Medtr1g077590, Medtr8g006470, Medtr3g052770, Medtr3g088655, Medtr7g092540, Medtr0769s0020, Medtr4g129290, Medtr1g078260, Medtr0511s0010, Medtr4g080245, Medtr0012s0140, Medtr4g064963, Medtr5g078835, Medtr4g054850, Medtr4g094718, Medtr5g014260, Medtr1g038885, Medtr7g118365, Medtr8g006020, Medtr5g029090, Medtr3g010990, Medtr4g078140,
Medtr3g011210, Medtr1g021180, Medtr6g053640, Medtr6g463260, Medtr2g048970, Medtr0088s0040, Medtr5g005130, Medtr8g073030, Medtr4g125260, Medtr6g071070, Medtr8g099425, Medtr3g465880, Medtr6g009093, Medtr7g089970, Medtr8g079970, Medtr7g022370, Medtr1g040555, Medtr3g452060, Medtr8g087660, Medtr3g452130, Medtr3g108830, Medtr7g451390, Medtr4g114190, Medtr4g058030, Medtr7g005630,
Medtr8g068000, Medtr5g005550, Medtr1g442830, Medtr1g039310, Medtr1g021250, Medtr5g084870, Medtr3g102710, Medtr8g023540, Medtr6g027560, Medtr4g094595, Medtr4g109400, Medtr1g012200, Medtr1g094270, Medtr5g079060, Medtr4g037095, Medtr3g070850, Medtr2g105880, Medtr0052s0190, Medtr3g116870, Medtr4g017810, Medtr3g099165, Medtr0290s0070, Medtr7g102890, Medtr6g061100, Medtr3g078810,
Medtr8g009440, Medtr8g052550, Medtr3g106220, Medtr8g069880, Medtr7g038910, Medtr2g036040, Medtr3g455890, Medtr5g007030, Medtr1g046690, Medtr8g018770, Medtr3g081660, Medtr7g069100, Medtr1g071400, Medtr7g053070, Medtr5g030700, Medtr1g028590, Medtr1g095450, Medtr5g009830, Medtr3g008840, Medtr8g092010, Medtr2g047962, Medtr3g101430, Medtr6g091930, Medtr3g096480, Medtr8g030690,
Medtr7g014920, Medtr8g009430, Medtr4g077190, Medtr8g099880, Medtr1g046130, Medtr5g009540, Medtr4g035760, Medtr3g114160, Medtr2g438640, Medtr4g098610, Medtr1g068905, Medtr1g108500, Medtr1g033960, Medtr7g077700, Medtr2g098200, Medtr7g104210, Medtr7g033470, Medtr8g095375, Medtr7g090450, Medtr5g018260, Medtr8g028555, Medtr1g069330, Medtr5g023480, Medtr4g133120, Medtr4g100980,
Medtr8g071230, Medtr3g116450, Medtr3g036455, Medtr1g071680, Medtr4g074350, Medtr3g463480, Medtr3g051000, Medtr8g079790, Medtr6g087210, Medtr5g061610, Medtr1g054335, Medtr5g033510, Medtr7g083130, Medtr8g466280, Medtr3g062775, Medtr2g039680, Medtr6g015140, Medtr8g074170, Medtr7g066010, Medtr8g076220, Medtr7g076110, Medtr0365s0010, Medtr8g066097, Medtr6g073040, Medtr3g040540,
Medtr8g069490, Medtr8g106790, Medtr4g067180, Medtr6g079230, Medtr7g104130, Medtr7g055620, Medtr1g115260, Medtr0295s0010, Medtr5g095260, Medtr4g117890, Medtr2g019360, Medtr1g107455, Medtr0262s0030, Medtr7g056830, Medtr2g041430, Medtr2g055280, Medtr4g034060, Medtr7g047670, Medtr3g036270, Medtr8g409330, Medtr4g116620, Medtr8g099245, Medtr5g069590, Medtr1g090690, Medtr5g079860,
Medtr2g058430, Medtr1g069320, Medtr5g027030, Medtr5g048720, Medtr2g008840, Medtr7g016010, Medtr7g013850, Medtr2g019500, Medtr4g061200, Medtr3g095560, Medtr2g022400, Medtr1g112090, Medtr1g107320, Medtr8g081110, Medtr3g026110, Medtr4g081960, Medtr5g017025, Medtr4g081230, Medtr3g006740, Medtr8g028325, Medtr1g046660, Medtr0968s0020, Medtr2g102150, Medtr4g009635, Medtr2g437810,
Medtr5g027330, Medtr1g053265, Medtr5g075450, Medtr4g055705, Medtr2g009710, Medtr1g019780, Medtr5g075310, Medtr4g031235, Medtr8g076870, Medtr5g025160, Medtr4g035220, Medtr8g102375, Medtr7g086140, Medtr8g028105, Medtr4g031670, Medtr7g106390, Medtr2g094420, Medtr2g064760, Medtr6g015220, Medtr2g027820, Medtr7g071037, Medtr8g091280, Medtr5g030640, Medtr1g051245, Medtr7g060270,
Medtr1g047130, Medtr5g062230, Medtr4g048580, Medtr3g101450, Medtr0001s0510, Medtr6g081850, Medtr7g010555, Medtr6g452940, Medtr7g101220, Medtr6g023380, Medtr3g110550, Medtr4g094495, Medtr2g088730, Medtr4g076640, Medtr4g063150, Medtr2g101140, Medtr0009s0190, Medtr8g469620, Medtr8g018270, Medtr8g095390, Medtr5g095280, Medtr5g015490, Medtr5g023590, Medtr5g097270, Medtr1g107065,
Medtr6g086020, Medtr4g039330, Medtr0048s0010, Medtr4g091280, Medtr0566s0010, Medtr3g086820, Medtr0166s0040, Medtr8g027845, Medtr1g115150, Medtr4g098830, Medtr5g082490, Medtr4g131790, Medtr5g094740, Medtr7g096910, Medtr3g095060, Medtr5g053570, Medtr1g090120, Medtr3g051410, Medtr4g104870, Medtr3g462420, Medtr8g094290, Medtr1g116160, Medtr4g122270, Medtr4g134240, Medtr5g081280,
Medtr6g036530, Medtr4g076525, Medtr1g031510, Medtr5g097900, Medtr4g070780, Medtr3g079530, Medtr1g067290, Medtr0015s0170, Medtr6g004130, Medtr2g012533, Medtr1g051190, Medtr1g044470, Medtr7g082970, Medtr7g082980, Medtr5g059410, Medtr6g045237, Medtr5g031590, Medtr3g006090, Medtr5g013530, Medtr5g094960, Medtr4g078690, Medtr0196s0030, Medtr4g072510, Medtr8g105900, Medtr7g053103,
Medtr2g450700, Medtr7g029535, Medtr6g071420, Medtr7g037770, Medtr2g037505, Medtr7g015550, Medtr7g089040, Medtr1g056390, Medtr6g052215, Medtr7g061740, Medtr5g464510, Medtr4g009080, Medtr1g089940, Medtr5g092070, Medtr6g088300, Medtr8g104380, Medtr2g026390, Medtr7g023270, Medtr5g018390, Medtr4g091990, Medtr3g019810, Medtr5g059080, Medtr2g028600, Medtr4g101440, Medtr2g078950,
Medtr8g099320, Medtr2g090125, Medtr4g020870, Medtr1g102480, Medtr6g084370, Medtr5g025650, Medtr3g058810, Medtr7g053310, Medtr8g012850, Medtr6g069180, Medtr4g069280, Medtr0128s0060, Medtr1g019900, Medtr2g027010, Medtr3g054380, Medtr5g006220, Medtr4g128770, Medtr8g075670, Medtr4g035330, Medtr7g107330, Medtr1g054655, Medtr6g486260, Medtr4g050020, Medtr1g035860, Medtr7g067030,
Medtr7g081180, Medtr1g081190, Medtr5g044470, Medtr7g017425, Medtr3g099780, Medtr8g071160, Medtr3g114810, Medtr4g008640, Medtr3g061290, Medtr1g075460, Medtr7g047620, Medtr5g039950, Medtr2g097830, Medtr3g054090, Medtr4g133690, Medtr4g077760, Medtr1g047220, Medtr7g451800, Medtr4g094902, Medtr7g096560, Medtr2g013430, Medtr6g012500, Medtr4g021125, Medtr3g101630, Medtr4g097220,
Medtr8g073710, Medtr8g076830, Medtr3g435160, Medtr1g083230, Medtr5g007635, Medtr3g118370, Medtr4g014380, Medtr4g123700, Medtr4g066310, Medtr6g016020, Medtr7g058660, Medtr5g066420, Medtr8g099005, Medtr5g005850, Medtr4g018800, Medtr7g107400, Medtr0938s0010, Medtr7g034615, Medtr3g061380, Medtr0086s0070, Medtr3g108910, Medtr5g018950, Medtr1g053330, Medtr3g023410, Medtr2g435720,
Medtr1g052045, Medtr5g097370, Medtr3g114870, Medtr8g021225, Medtr2g030490, Medtr4g103835, Medtr3g088480, Medtr1g058550, Medtr7g007780, Medtr2g030540, Medtr2g029240, Medtr8g023490, Medtr2g049320, Medtr7g035295, Medtr8g447360, Medtr3g408390, Medtr8g058260, Medtr0514s0010, Medtr4g108830, Medtr4g078110, Medtr1g066620, Medtr4g053620, Medtr4g128620, Medtr1g095680, Medtr4g087955,
Medtr8g020437, Medtr1g088580, Medtr3g074510, Medtr8g091710, Medtr0034s0100, Medtr3g434770, Medtr6g044390, Medtr7g056033, Medtr1g035230, Medtr3g033110, Medtr8g101540, Medtr2g084715, Medtr6g471550, Medtr6g018650, Medtr7g077360, Medtr5g011420, Medtr8g066900, Medtr2g072160, Medtr5g032820, Medtr5g041170, Medtr3g113150, Medtr4g112810, Medtr4g107900, Medtr4g029330, Medtr1g021350,
Medtr5g097620, Medtr7g063160, Medtr7g077380, Medtr4g054320, Medtr8g487700, Medtr5g073650, Medtr8g059325, Medtr3g069810, Medtr1g106815, Medtr4g109040, Medtr7g112950, Medtr3g111420, Medtr7g083890, Medtr3g083130, Medtr4g069300, Medtr2g026930, Medtr8g006735, Medtr2g435540, Medtr0103s0010, Medtr7g052170, Medtr7g039520, Medtr5g029480, Medtr0445s0040, Medtr4g116640, Medtr5g038850,
Medtr6g465510, Medtr4g029310, Medtr8g017190, Medtr1g115505, Medtr5g082770, Medtr7g037775, Medtr2g072600, Medtr5g097330, Medtr4g108670, Medtr8g042520, Medtr2g012800, Medtr7g022770, Medtr5g072980, Medtr8g096070, Medtr2g030610, Medtr8g028655, Medtr1g102820, Medtr3g434850, Medtr5g022110, Medtr2g090905, Medtr1g043410, Medtr4g037645, Medtr8g036200, Medtr4g068420, Medtr3g082130,
Medtr5g072825, Medtr4g005480, Medtr7g007430, Medtr3g079610, Medtr2g100680, Medtr4g046147, Medtr4g016660, Medtr3g075430, Medtr5g071720, Medtr4g021350, Medtr7g105810, Medtr3g451050, Medtr1g059670, Medtr0055s0010, Medtr3g086700, Medtr4g007660, Medtr5g085250, Medtr2g033190, Medtr1591s0010, Medtr7g108900, Medtr2g091250, Medtr1g090703, Medtr7g086720, Medtr4g086480, Medtr7g028715,
Medtr1g114610, Medtr4g112990, Medtr6g033165, Medtr2g075290, Medtr5g099290, Medtr1g025630, Medtr8g005175, Medtr1g021875, Medtr8g070960, Medtr4g067200, Medtr7g009265, Medtr3g464580, Medtr2g091025, Medtr3g498835, Medtr6g072705, Medtr1g492700, Medtr3g060750, Medtr6g024205, Medtr7g068900, Medtr1g021270, Medtr8g031250, Medtr2g029790, Medtr1g019460, Medtr7g029645, Medtr1g092970,
Medtr3g105610, Medtr6g034495, Medtr3g010870, Medtr8g009470, Medtr0411s0050, Medtr2g020810, Medtr6g027280, Medtr2g016270, Medtr1g054740, Medtr3g117730, Medtr5g082980, Medtr8g009990, Medtr1g090683, Medtr8g096720, Medtr1g039270, Medtr2g055210, Medtr7g076820, Medtr0219s0040, Medtr8g028695, Medtr4g072540, Medtr6g465470, Medtr2g079280, Medtr8g076430, Medtr5g077570, Medtr4g069000,
Medtr2g023020, Medtr0053s0020, Medtr0019s0110, Medtr2g461900, Medtr6g017170, Medtr5g011820, Medtr3g091750, Medtr1g050370, Medtr2g083810, Medtr5g018490, Medtr5g025500, Medtr1g039990, Medtr6g022040, Medtr4g014120, Medtr8g098770, Medtr3g099240, Medtr3g020670, Medtr1g032320, Medtr4g100360, Medtr8g052030, Medtr4g037480, Medtr1g014750, Medtr7g090060, Medtr3g021350, Medtr6g078290,
Medtr1g011730, Medtr8g074880, Medtr3g091080, Medtr5g065720, Medtr3g058630, Medtr4g096920, Medtr1g031110, Medtr6g060280, Medtr5g004870, Medtr8g017160, Medtr0115s0050, Medtr5g053460, Medtr3g011350, Medtr2g098600, Medtr3g107870, Medtr6g008170, Medtr5g034970, Medtr2g098950, Medtr3g062730, Medtr5g012050, Medtr0014s0310, Medtr2g023600, Medtr2g005240, Medtr5g033940, Medtr5g013050,
Medtr4g107765, Medtr6g071445, Medtr8g023790, Medtr7g024030, Medtr1g032230, Medtr8g017100, Medtr3g092095, Medtr5g064380, Medtr4g103565, Medtr3g058540, Medtr4g109570, Medtr5g035360, Medtr8g107030, Medtr7g028900, Medtr3g115500, Medtr5g084400, Medtr0187s0080, Medtr2g087680, Medtr1g109200, Medtr2g049740, Medtr2g019840, Medtr1g048060, Medtr3g083970, Medtr6g005050, Medtr5g013390,
Medtr1g086980, Medtr3g449880, Medtr3g010880, Medtr7g058330, Medtr1g069170, Medtr6g016340, Medtr3g077490, Medtr7g080000, Medtr1g027860, Medtr8g090055, Medtr7g007330, Medtr1g009230, Medtr4g020550, Medtr1g030280, Medtr1g114280, Medtr6g055095, Medtr7g038990, Medtr7g052990, Medtr7g079780, Medtr7g082100, Medtr1g050545, Medtr4g124655, Medtr6g466140, Medtr2g103450, Medtr4g046703,
Medtr8g072600, Medtr6g073090, Medtr7g103840, Medtr8g098485, Medtr1g037570, Medtr6g016040, Medtr1g072745, Medtr2g075300, Medtr7g057250, Medtr7g075170, Medtr2g035290, Medtr4g124280, Medtr7g033915, Medtr5g068040, Medtr8g020580, Medtr7g461390, Medtr2g036290, Medtr2g099780, Medtr5g029990, Medtr7g013260, Medtr5g072475, Medtr8g099280, Medtr1g061790, Medtr5g067410, Medtr8g080740,
Medtr7g007680, Medtr3g040420, Medtr4g134790, Medtr2g064710, Medtr3g012440, Medtr1g079940, Medtr4g074170, Medtr8g089770, Medtr5g058260, Medtr5g064500, Medtr1g064620, Medtr2g027490, Medtr7g080560, Medtr6g038590, Medtr2g437370, Medtr4g061570, Medtr4g085880, Medtr7g014415, Medtr8g028770, Medtr4g084950, Medtr0608s0020, Medtr2g070210, Medtr4g094690, Medtr1g106875, Medtr4g057810,
Medtr8g051775, Medtr1g034430, Medtr1g059700, Medtr5g059190, Medtr3g115200, Medtr1g009420, Medtr5g022580, Medtr6g078650, Medtr3g450200, Medtr1g029100, Medtr0254s0030, Medtr5g070088, Medtr8g026770, Medtr1g116310, Medtr4g093070, Medtr8g032100, Medtr1g061550, Medtr7g018990, Medtr7g021620, Medtr2g029990, Medtr2g012280, Medtr6g011520, Medtr5g095330, Medtr5g061060, Medtr0025s0060,
Medtr5g093660, Medtr5g042440, Medtr1g010130, Medtr5g080750, Medtr4g107280, Medtr3g100460, Medtr2g084885, Medtr3g110140, Medtr8g023700, Medtr4g071370, Medtr4g088890, Medtr5g022570, Medtr4g051340, Medtr4g009470, Medtr4g057515, Medtr3g110430, Medtr2g039820, Medtr1g017300, Medtr4g094500, Medtr3g094800, Medtr4g006390, Medtr8g018570, Medtr5g024210, Medtr0047s0040, Medtr7g063200,
Medtr3g103490, Medtr5g006120, Medtr4g028080, Medtr4g031770, Medtr2g084535, Medtr2g083800, Medtr7g444780, Medtr7g106740, Medtr8g089995, Medtr4g050430, Medtr3g094880, Medtr6g044970, Medtr4g055735, Medtr2g019640, Medtr4g095740, Medtr3g076720, Medtr8g077320, Medtr1g022480, Medtr4g091085, Medtr8g042660, Medtr7g109540, Medtr2g450180, Medtr4g036445, Medtr3g104525, Medtr6g025540,
Medtr2g078700, Medtr1g046550, Medtr2g461940, Medtr8g079780, Medtr5g095180, Medtr7g107200, Medtr7g100980, Medtr5g013783, Medtr7g113660, Medtr4g091550, Medtr1g019450, Medtr5g086970, Medtr7g083200, Medtr8g094540, Medtr4g045787, Medtr7g075660, Medtr5g028780, Medtr0030s0080, Medtr3g024250, Medtr0003s0630, Medtr2g089670, Medtr4g062240, Medtr5g069760, Medtr3g010190, Medtr4g133360,
Medtr8g105430, Medtr5g081720, Medtr3g103130, Medtr2g017985, Medtr8g027930, Medtr5g488170, Medtr5g086390, Medtr1g110840, Medtr6g033000, Medtr7g084990, Medtr3g096230, Medtr7g089310, Medtr4g027930, Medtr1g090630, Medtr5g041305, Medtr4g037375, Medtr1g019370, Medtr2g079830, Medtr4g113345, Medtr8g010140, Medtr1g052475, Medtr6g015183, Medtr0048s0020, Medtr8g060550, Medtr8g099795,
Medtr6g011510, Medtr7g027185, Medtr2g007710, Medtr3g111430, Medtr5g083690, Medtr3g114540, Medtr3g117080, Medtr5g026670, Medtr7g056460, Medtr1g040210, Medtr8g014160, Medtr4g024660, Medtr8g101930, Medtr4g046870, Medtr1597s0010, Medtr8g007325, Medtr5g074640, Medtr1g094135, Medtr0204s0040, Medtr3g085890, Medtr4g077470, Medtr1g055290, Medtr7g079740, Medtr2g039840, Medtr0653s0030,
Medtr5g062340, Medtr8g089785, Medtr8g064910, Medtr5g083910, Medtr7g099000, Medtr7g057870, Medtr5g096855, Medtr3g011080, Medtr5g013660, Medtr1g056840, Medtr5g097120, Medtr1g066910, Medtr8g073880, Medtr4g103785, Medtr3g080680, Medtr8g009450, Medtr5g090860, Medtr4g094942, Medtr7g065990, Medtr5g073880, Medtr0026s0200, Medtr2g099460, Medtr6g012765, Medtr0009s0490, Medtr8g094840,
Medtr4g063510, Medtr3g019990, Medtr5g096730, Medtr3g053020, Medtr7g082220, Medtr3g111380, Medtr3g008540, Medtr6g088565, Medtr5g096610, Medtr5g020110, Medtr6g083980, Medtr8g446800, Medtr5g020830, Medtr8g069740, Medtr4g032380, Medtr5g021520, Medtr2g022230, Medtr3g107420, Medtr2g012945, Medtr7g011345, Medtr3g462280, Medtr8g023270, Medtr2g065550, Medtr2g030130, Medtr0134s0060,
Medtr2g028420, Medtr2g016180, Medtr3g071930, Medtr5g025350, Medtr3g099180, Medtr5g076680, Medtr1g017670, Medtr1g045820, Medtr2g036690, Medtr4g086470, Medtr2g013350, Medtr7g106540, Medtr2g098315, Medtr4g082140, Medtr1g051420, Medtr2g088040, Medtr1g008600, Medtr4g070650, Medtr2g010380, Medtr7g018490, Medtr6g045447, Medtr7g062690, Medtr7g108440, Medtr5g022400, Medtr2g066205,
Medtr7g077015, Medtr3g118380, Medtr6g042235, Medtr8g088960, Medtr5g068810, Medtr4g034100, Medtr5g088640, Medtr8g090365, Medtr8g073570, Medtr1g079910, Medtr7g022960, Medtr8g032055, Medtr7g080750, Medtr3g093970, Medtr8g093460, Medtr5g070870, Medtr7g089830, Medtr0006s0140, Medtr2g011700, Medtr4g094688, Medtr1g100305, Medtr7g016900, Medtr4g059830, Medtr8g062880, Medtr2g085110,
Medtr2g028170, Medtr2g015430, Medtr4g037655, Medtr7g050295, Medtr5g022430, Medtr5g075360, Medtr1g073760, Medtr1g046880, Medtr8g085580, Medtr7g111160, Medtr3g062810, Medtr4g016620, Medtr2g035190, Medtr0052s0130, Medtr5g034030, Medtr6g005260, Medtr5g081820, Medtr8g088720, Medtr5g012970, Medtr6g059580, Medtr2g071970, Medtr6g011030, Medtr1g040200, Medtr8g463970, Medtr4g081480,
Medtr3g091200, Medtr2g039220, Medtr6g048300, Medtr8g102890, Medtr7g020980, Medtr1g082320, Medtr3g020800, Medtr3g091850, Medtr8g066630, Medtr3g087180, Medtr3g019410, Medtr3g023315, Medtr7g014670, Medtr1g081570, Medtr4g127510, Medtr1g023330, Medtr8g086305, Medtr8g100020, Medtr8g080700, Medtr2g104300, Medtr5g055420, Medtr6g471070, Medtr1g033190, Medtr3g040010, Medtr5g038795
